A KEGG organism pathway
Organism: Montipora capricornis (leaf plate montipora) (Eukaryotes > Animals > other Eumetazoa > Cnidarians)
The steps and any description are KEGG's general ones. This genome's genes are matched to them by orthology.
Only part of this genome's gene assignments is listed here.

Genes
* 138024940: DNA-directed RNA polymerase I subunit RPA1 [K02999; EC 2.7.7.6]
* 138028621: DNA-directed RNA polymerase I subunit RPA12 [K03000]
* 138044754: DNA-directed RNA polymerase I subunit RPA2 [K03002; EC 2.7.7.6]
* 138060535: DNA-directed RNA polymerase I subunit RPA43 [K03004]
* 138016913: DNA-directed RNA polymerase I subunit RPA49 [K03005]
* 138038425: DNA-directed RNA polymerase II subunit RPB11 [K03008]
* 138043019: DNA-directed RNA polymerase II subunit RPB2 [K03010; EC 2.7.7.6]
* 138022360: DNA-directed RNA polymerase II subunit RPB3 [K03011]
* 138051200: DNA-directed RNA polymerase II subunit RPB4 [K03012]
* 138024318: DNA-directed RNA polymerases I, II, and III subunit RPABC1 [K03013]
* 138023061: DNA-directed RNA polymerases I, II, and III subunit RPABC2 [K03014]
* 138027988: DNA-directed RNA polymerase II subunit RPB7 [K03015]
* 138030968: DNA-directed RNA polymerases I, II, and III subunit RPABC3 [K03016]
* 138032517: DNA-directed RNA polymerase III subunit RPC1 [K03018; EC 2.7.7.6]
* 138033787: DNA-directed RNA polymerase III subunit RPC11 [K03019]
* 138016922: DNA-directed RNA polymerases I and III subunit RPAC2 [K03020]
* 138019425: DNA-directed RNA polymerase III subunit RPC2 [K03021; EC 2.7.7.6]
* 138060067: DNA-directed RNA polymerase III subunit RPC8 [K03022]
* 138049997: DNA-directed RNA polymerase III subunit RPC3 [K03023]
* 138038326: DNA-directed RNA polymerase III subunit RPC7 [K03024]
* 138027341: DNA-directed RNA polymerase III subunit RPC6 [K03025]
* 138020000: DNA-directed RNA polymerase III subunit RPC4 [K03026]
* 138060262: DNA-directed RNA polymerase III subunit RPC5 [K14721]
* 138047501: DNA-directed RNA polymerase III subunit RPC9 [K25304]

Name of this pathway: RNA polymerase - Montipora capricornis (leaf plate montipora)
KEGG pathway mcaz03020
Class: Genetic Information Processing > Transcription
